Target: Pls1
Organism: Mus musculus (translated from human by orthology)
Evidence: text mining, prediction, high-throughput screens or automatic expansion of pathway diagrams; not curated as such by hand
Identifier: Q3V0K9
Protein name: Plastin-1

Text-mined or predicted regulation:
Transcription factors without a cited paper, each regulates transcription of Pls1: Cdx2 [ReMap, DoRothEA confidence D]; Cebpa, Ets1, Fos, Foxp1, Gata3, Runx1, Tfap2c [PAZAR, DoRothEA confidence D]; Foxa1 [ARACNe-GTEx, PAZAR, DoRothEA confidence D]